Fatty acid biosynthesis in Helicobacter brantae

Class: Lipid metabolism. Proteins placed by automatic annotation (unreviewed entries).

Member: enoyl-[acyl-carrier-protein] reductase (NADH) (EC 1.3.1.9). Genes: CQA58_01645 (A0A3D8J3F2)
  a 2,3-saturated acyl-[ACP] + NAD(+) = a (2E)-enoyl-[ACP] + NADH + H(+) [RHEA:10240]
Member: beta-ketoacyl-[acyl-carrier-protein] synthase III (EC 2.3.1.180). Genes: fabH (CQA58_07845, A0A3D8IUC4)
  malonyl-[ACP] + acetyl-CoA + H(+) = 3-oxobutanoyl-[ACP] + CO2 + CoA [RHEA:12080]
Member: 3-oxoacyl-[acyl-carrier-protein] reductase (EC 1.1.1.100). Genes: CQA58_00045 (A0A3D8J3D0)
  a (3R)-hydroxyacyl-[ACP] + NADP(+) = a 3-oxoacyl-[ACP] + NADPH + H(+) [RHEA:17397]
Member: beta-ketoacyl-[acyl-carrier-protein] synthase I (EC 2.3.1.41); beta-ketoacyl-[acyl-carrier-protein] synthase II (EC 2.3.1.179). Genes: CQA58_00055 (A0A3D8J3J3)
  a fatty acyl-[ACP] + malonyl-[ACP] + H(+) = a 3-oxoacyl-[ACP] + holo-[ACP] + CO2 [RHEA:22836]
  (9Z)-hexadecenoyl-[ACP] + malonyl-[ACP] + H(+) = 3-oxo-(11Z)-octadecenoyl-[ACP] + holo-[ACP] + CO2 [RHEA:55040]
Other members. Genes: acpP (CQA58_00050, A0A3D8J3G9), accB (CQA58_00020, A0A3D8J3N6)
